Pathway: Pyruvate metabolism - Pontimonas salivibrio
KEGG pathway psai00620
Organism: Pontimonas salivibrio (Prokaryotes > Bacteria > Actinomycetota > Pontimonas)
The steps and any description are KEGG's general ones. This genome's genes are matched to them by orthology.
Only part of this genome's gene assignments is listed here.
Class: Metabolism > Carbohydrate metabolism

[Phosphate acetyltransferase-acetate kinase pathway, acetyl-CoA => acetate (module M00579, complete in this genome)]
Step 1: Acetyl-CoA <=> Acetyl phosphate. Acetyl-CoA + Orthophosphate <=> CoA + Acetyl phosphate (R00230, EC 2.3.1.8). Catalysed by phosphate acetyltransferase: C3B54_111738a.
Step 2: Acetyl phosphate <=> Acetate. ATP + Acetate <=> ADP + Acetyl phosphate (R00315, EC 2.7.2.1). Catalysed by acetate kinase: C3B54_111738.

[Further reactions]
Enzyme N6-(dihydrolipoyl)lysine <=> Enzyme N6-(lipoyl)lysine. Enzyme N6-(dihydrolipoyl)lysine + NAD+ <=> Enzyme N6-(lipoyl)lysine + NADH + H+ (R07618, EC 1.8.1.4). Catalysed by dihydrolipoyl dehydrogenase: C3B54_11923.
Ethanol <=> Acetaldehyde. Ethanol + NADP+ <=> Acetaldehyde + NADPH + H+ (R00746, EC 1.1.1.2). Catalysed by alcohol dehydrogenase (NADP+): C3B54_11829.
Acetaldehyde <=> Acetate. Acetaldehyde + NAD+ + H2O <=> Acetate + NADH + H+ (R00710, EC 1.2.1.3). Catalysed by aldehyde dehydrogenase (NAD+): C3B54_11803.
Acetaldehyde <=> Acetate. Acetaldehyde + NADP+ + H2O <=> Acetate + NADPH + H+ (R00711, EC 1.2.1.-). Catalysed by aldehyde dehydrogenase: C3B54_11556.

[Modules complete in this genome]
Phosphate acetyltransferase-acetate kinase pathway, acetyl-CoA => acetate (M00579)
